Aromatic amino acid biosynthesis in Rhodobaca barguzinensis alga05

Genome GCF_001870665.2 (Alphaproteobacteria); 17 of 23 orthologous groups present.

- AroG2, 3-deoxy-D-arabino-heptulosonate 7-phosphate (DAHP) synthase (COG3200; EC 2.5.1.54): BG454_RS10225 (WP_071480668.1, 455 aa)
  D-erythrose 4-phosphate + phosphoenolpyruvate + H2O = 7-phospho-2-dehydro-3-deoxy-D-arabino-heptonate + phosphate
- AroB, 3-dehydroquinate synthetase (COG0337; EC 4.2.3.4): BG454_RS12770 (WP_071481075.1, 373 aa)
  7-phospho-2-dehydro-3-deoxy-D-arabino-heptonate = 3-dehydroquinate + phosphate
- AroQ, 3-dehydroquinate dehydratase (COG0757; EC 4.2.1.10): BG454_RS03230 (WP_071481883.1, 146 aa)
  3-dehydroquinate = 3-dehydroshikimate + H2O
- AroE, Shikimate 5-dehydrogenase (COG0169; EC 1.1.1.25): BG454_RS01660 (WP_071479965.1, 275 aa), BG454_RS02250 (WP_071479873.1, 297 aa)
  shikimate + NADP(+) = 3-dehydroshikimate + NADPH + H(+)
- AroK, Shikimate kinase (COG0703; EC 2.7.1.71): BG454_RS12775 (WP_071481076.1, 181 aa)
  shikimate + ATP = 3-phosphoshikimate + ADP + H(+)
- AroA, 5-enolpyruvylshikimate-3-phosphate synthase (COG0128; EC 2.5.1.19): BG454_RS07905 (WP_071482003.1, 449 aa)
  3-phosphoshikimate + phosphoenolpyruvate = 5-O-(1-carboxyvinyl)-3-phosphoshikimate + phosphate
- AroC, Chorismate synthase (COG0082; EC 4.2.3.5): BG454_RS01550 (WP_071479982.1, 373 aa)
  5-O-(1-carboxyvinyl)-3-phosphoshikimate = chorismate + phosphate
- PheA, Chorismate mutase (COG1605; EC 5.4.99.5): BG454_RS07885 (WP_071480306.1, 98 aa)
  chorismate = prephenate
- PheA2, Prephenate dehydratase (COG0077; EC 4.2.1.51): BG454_RS16140 (WP_071482304.1, 277 aa)
  prephenate + H(+) = 3-phenylpyruvate + CO2 + H2O
- TyrA, Prephenate dehydrogenase (COG0287; EC 1.3.1.12): BG454_RS01235 (WP_084634740.1, 309 aa)
  prephenate + NAD(+) = 3-(4-hydroxyphenyl)pyruvate + CO2 + NADH
- TrpE, Anthranilate/para-aminobenzoate synthases component I (COG0147): BG454_RS01350 (WP_071480012.1, 374 aa), BG454_RS09970 (WP_071480625.1, 508 aa)
- PabA, Anthranilate/para-aminobenzoate synthase component II (glutamine amidotransferase) (COG0512): BG454_RS05950 (WP_071479003.1, 193 aa)
- TrpD, Anthranilate phosphoribosyltransferase glycosyltransferase domain (COG0547; EC 2.4.2.18): BG454_RS05945 (WP_071479002.1, 340 aa)
  N-(5-phospho-beta-D-ribosyl)anthranilate + diphosphate = 5-phospho-alpha-D-ribose 1-diphosphate + anthranilate
- TrpF, Phosphoribosylanthranilate isomerase (COG0135; EC 5.3.1.24): BG454_RS10060 (WP_071480639.1, 215 aa)
  N-(5-phospho-beta-D-ribosyl)anthranilate = 1-(2-carboxyphenylamino)-1-deoxy-D-ribulose 5-phosphate
- TrpC, Indole-3-glycerol phosphate synthase (COG0134; EC 4.1.1.48): BG454_RS05940 (WP_071479001.1, 269 aa)
  1-(2-carboxyphenylamino)-1-deoxy-D-ribulose 5-phosphate + H(+) = (1S,2R)-1-C-(indol-3-yl)glycerol 3-phosphate + CO2 + H2O
- TrpA, Tryptophan synthase alpha chain (COG0159; EC 4.2.1.20): BG454_RS16415 (WP_071481646.1, 263 aa)
  (1S,2R)-1-C-(indol-3-yl)glycerol 3-phosphate + L-serine = D-glyceraldehyde 3-phosphate + L-tryptophan + H2O
- TrpB, Tryptophan synthase beta chain (COG0133; EC 4.2.1.20): BG454_RS11070 (WP_071480803.1, 408 aa)
  (1S,2R)-1-C-(indol-3-yl)glycerol 3-phosphate + L-serine = D-glyceraldehyde 3-phosphate + L-tryptophan + H2O
Not found in this genome: AroGA (COG2876), AroG1 (COG0722), AroD (COG0710), AroK2 (COG1685), AroH (COG4401), TrpB2 (COG1350)
